Pathway: Thiamine metabolism - Janthinobacterium aestuarii
KEGG pathway jae00730
Organism: Janthinobacterium aestuarii (Prokaryotes > Bacteria > Betaproteobacteria > Janthinobacterium)
The steps and any description are KEGG's general ones. This genome's genes are matched to them by orthology.
Only part of this genome's gene assignments is listed here.
Class: Metabolism > Metabolism of cofactors and vitamins

Thiamine biosynthesis, archaea, AIR (+ NAD+) => TMP/TPP (module M00896, partly present)
1. Glycine + NAD+ => ADP-5-ethyl-4-methylthiazole-2-carboxylate. Reaction R12026.
2. ADP-5-ethyl-4-methylthiazole-2-carboxylate => 2-(2-Carboxy-4-methylthiazol-5-yl)ethyl phosphate. Reaction R10711.
3. New starting compound: Aminoimidazole ribotide => 4-Amino-2-methyl-5-(phosphooxymethyl)pyrimidine. Aminoimidazole ribotide + S-Adenosyl-L-methionine <=> 4-Amino-2-methyl-5-(phosphooxymethyl)pyrimidine + 5'-Deoxyadenosine + L-Methionine + Formate + CO (R03472, EC 4.1.99.17). Catalysed by phosphomethylpyrimidine synthase: thiC (OPV09_05365).
4. 4-Amino-2-methyl-5-(phosphooxymethyl)pyrimidine => 4-Amino-5-hydroxymethyl-2-methylpyrimidine diphosphate. Reaction R04509.
5. 4-Amino-5-hydroxymethyl-2-methylpyrimidine diphosphate + 2-(2-Carboxy-4-methylthiazol-5-yl)ethyl phosphate => Thiamin monophosphate. 4-Amino-5-hydroxymethyl-2-methylpyrimidine diphosphate + 2-(2-Carboxy-4-methylthiazol-5-yl)ethyl phosphate <=> Thiamin monophosphate + Diphosphate + CO2 (R10712, EC 2.5.1.3). Catalysed by thiamine-phosphate pyrophosphorylase: thiE (OPV09_05385).
6. Thiamin monophosphate => Thiamin diphosphate. ATP + Thiamin monophosphate <=> ADP + Thiamin diphosphate (R00617, EC 2.7.4.16). Catalysed by thiamine-monophosphate kinase: thiL (OPV09_26705).

Further reactions
  Thiamin monophosphate => Thiamine. Thiamin monophosphate + H2O <=> Thiamine + Orthophosphate (R02135, EC 3.1.3.100). Catalysed by ribosome biogenesis GTPase / thiamine phosphate phosphatase: rsgA (OPV09_01685), rsgA (OPV09_08960).
  4-Amino-5-hydroxymethyl-2-methylpyrimidine diphosphate + 4-Methyl-5-(2-phosphooxyethyl)thiazole => Thiamin monophosphate. 4-Amino-5-hydroxymethyl-2-methylpyrimidine diphosphate + 4-Methyl-5-(2-phosphooxyethyl)thiazole <=> Diphosphate + Thiamin monophosphate (R03223, EC 2.5.1.3). Catalysed by thiamine-phosphate pyrophosphorylase: thiE.
  Thiamin diphosphate => Thiamin monophosphate. Thiamin diphosphate + H2O <=> Thiamin monophosphate + Orthophosphate (R00615, EC 3.6.1.-). Catalysed by ribosome biogenesis GTPase / thiamine phosphate phosphatase: rsgA.
  Thiamin diphosphate => Thiamin triphosphate. Thiamin diphosphate + ADP <=> Thiamin triphosphate + AMP (R11319, EC 2.7.4.3). Catalysed by adenylate kinase: adk (OPV09_08320).
  D-Glyceraldehyde 3-phosphate + Pyruvate => 1-Deoxy-D-xylulose 5-phosphate. Pyruvate + D-Glyceraldehyde 3-phosphate <=> 1-Deoxy-D-xylulose 5-phosphate + CO2 (R05636, EC 2.2.1.7). Catalysed by 1-deoxy-D-xylulose-5-phosphate synthase: dxs (OPV09_05475).
